Organism: Gelidibacter maritimus. Proteins placed by automatic annotation (unreviewed entries).

Sub-pathway: L-tryptophan from chorismate
Step 2 of 5: anthranilate phosphoribosyltransferase (EC 2.4.2.18). Genes: trpD (H3Z82_14860, A0A7W2M7E7)
  N-(5-phospho-beta-D-ribosyl)anthranilate + diphosphate = 5-phospho-alpha-D-ribose 1-diphosphate + anthranilate [RHEA:11768]
Step 3 of 5: phosphoribosylanthranilate isomerase (EC 5.3.1.24). Genes: trpF (H3Z82_14850, A0A7W2M794)
  N-(5-phospho-beta-D-ribosyl)anthranilate = 1-(2-carboxyphenylamino)-1-deoxy-D-ribulose 5-phosphate [RHEA:21540]
Step 4 of 5: indole-3-glycerol-phosphate synthase (EC 4.1.1.48). Genes: trpC (H3Z82_14855, A0A7W2M779)
  1-(2-carboxyphenylamino)-1-deoxy-D-ribulose 5-phosphate + H(+) = (1S,2R)-1-C-(indol-3-yl)glycerol 3-phosphate + CO2 + H2O [RHEA:23476]
Step 5 of 5: tryptophan synthase (EC 4.2.1.20). Genes: trpB (H3Z82_14845, A0A7W2R4M9), trpA (H3Z82_14840, A0A7W2R4S5)
  (1S,2R)-1-C-(indol-3-yl)glycerol 3-phosphate + L-serine = D-glyceraldehyde 3-phosphate + L-tryptophan + H2O [RHEA:10532]

Pathway: L-tryptophan biosynthesis (amino-acid biosynthesis) in Gelidibacter maritimus.
